Clusters of the STRING functional association network
Organism: Streptomyces canus

Mixed, incl. MmyB-like transcription regulator ligand binding, and MDMPI C-terminal: KUN74854.1, KUN74193.1, KUN74211.1, KUN74212.1, KUN74213.1, KUN74359.1, KUN74587.1, KUN74588.1, KUN74589.1, KUN73964.1, KUN72965.1, KUN72904.1, KUN72648.1, KUN72643.1, KUN72644.1, KUN72645.1, KUN72547.1, KUN72548.1, KUN72504.1, KUN72479.1, KUN70293.1, KUN70294.1, KUN70295.1, KUN70296.1, KUN70297.1, KUN70298.1, KUN69156.1, KUN69157.1, KUN68043.1, KUN65159.1, KUN65111.1, KUN64685.1, KUN63939.1, KUN61530.1, KUN61531.1, KUN61741.1, KUN61557.1, KUN61558.1, KUN61212.1, KUN60814.1, KUN59761.1, KUN59762.1, KUN59763.1, KUN59764.1, AQJ46_40320, KUN59192.1, AQJ46_43090, KUN57785.1, KUN57786.1, KUN55464.1, KUN55465.1, KUN54904.1, KUN54905.1, KUN54906.1, KUN52653.1, KUN52654.1, KUN52657.1
Mixed, incl. MmyB-like transcription regulator ligand binding, and MDMPI C-terminal: KUN74854.1, KUN74193.1, KUN74211.1, KUN74212.1, KUN74213.1, KUN74359.1, KUN74588.1, KUN73964.1, KUN72965.1, KUN72904.1, KUN72648.1, KUN72643.1, KUN72644.1, KUN72645.1, KUN72547.1, KUN72548.1, KUN72504.1, KUN72479.1, KUN70293.1, KUN70294.1, KUN70295.1, KUN70296.1, KUN70297.1, KUN70298.1, KUN69156.1, KUN69157.1, KUN68043.1, KUN65159.1, KUN65111.1, KUN64685.1, KUN63939.1, KUN61530.1, KUN61531.1, KUN61741.1, KUN61557.1, KUN61558.1, KUN61212.1, KUN60814.1, KUN59761.1, KUN59762.1, KUN59763.1, KUN59764.1, AQJ46_40320, KUN59192.1, AQJ46_43090, KUN54904.1, KUN54905.1, KUN54906.1, KUN52653.1, KUN52654.1, KUN52657.1
Mixed, incl. MmyB-like transcription regulator ligand binding, and MDMPI C-terminal: KUN74854.1, KUN74193.1, KUN74359.1, KUN74588.1, KUN73964.1, KUN72965.1, KUN72904.1, KUN72648.1, KUN72547.1, KUN72548.1, KUN70293.1, KUN70294.1, KUN70295.1, KUN70296.1, KUN70297.1, KUN70298.1, KUN68043.1, KUN65159.1, KUN65111.1, KUN64685.1, KUN61530.1, KUN61531.1, KUN61741.1, KUN61557.1, KUN61558.1, KUN60814.1, KUN59761.1, KUN59762.1, KUN59763.1, KUN59764.1, AQJ46_40320, KUN59192.1, AQJ46_43090, KUN54904.1, KUN54905.1, KUN54906.1, KUN52653.1, KUN52654.1, KUN52657.1
NADPH regeneration, and Gluconokinase activity: KUN74782.1, KUN67893.1, KUN67336.1, KUN67047.1, KUN64943.1, KUN61737.1, zwf-2, KUN59011.1
Mixed, incl. MmyB-like transcription regulator ligand binding, and MDMPI C-terminal: KUN74854.1, KUN74193.1, KUN74359.1, KUN74588.1, KUN73964.1, KUN72965.1, KUN72904.1, KUN72648.1, KUN72547.1, KUN72548.1, KUN70293.1, KUN70294.1, KUN70295.1, KUN70296.1, KUN70297.1, KUN70298.1, KUN68043.1, KUN65159.1, KUN65111.1, KUN64685.1, KUN61530.1, KUN61531.1, KUN61741.1, KUN61557.1, KUN61558.1, KUN60814.1, KUN59761.1, AQJ46_40320, KUN59192.1, AQJ46_43090, KUN52653.1, KUN52654.1, KUN52657.1
Mixed, incl. MmyB-like transcription regulator ligand binding, and MDMPI C-terminal: KUN74854.1, KUN74193.1, KUN74359.1, KUN74588.1, KUN73964.1, KUN72965.1, KUN72904.1, KUN72648.1, KUN72547.1, KUN72548.1, KUN68043.1, KUN65159.1, KUN65111.1, KUN64685.1, KUN61530.1, KUN61531.1, KUN61741.1, KUN61557.1, KUN61558.1, KUN60814.1, KUN59761.1, AQJ46_40320, KUN59192.1, AQJ46_43090, KUN52653.1, KUN52654.1, KUN52657.1
MmyB-like transcription regulator ligand binding, and MDMPI C-terminal: KUN74359.1, KUN74588.1, KUN72965.1, KUN72904.1, KUN72648.1, KUN72547.1, KUN72548.1, KUN68043.1, KUN65159.1, KUN65111.1, KUN64685.1, KUN61741.1, KUN61557.1, KUN61558.1, KUN60814.1, KUN59761.1, AQJ46_43090, KUN52653.1, KUN52654.1, KUN52657.1
MmyB-like transcription regulator ligand binding: KUN72648.1, KUN72547.1, KUN72548.1, KUN65159.1, KUN65111.1, KUN52657.1
MDMPI C-terminal, and Harbinger transposase-derived nuclease domain: KUN74588.1, KUN68043.1, KUN64685.1, KUN61557.1, KUN59761.1, KUN52653.1, KUN52654.1
Mixed, incl. F420H(2)-dependent quinone reductase, and Endonuclease/Exonuclease/phosphatase family: KUN70293.1, KUN70294.1, KUN70295.1, KUN70296.1, KUN70297.1, KUN70298.1
Mixed, incl. YceI-like domain, and Transport accessory protein MmpS, C-terminal: KUN74211.1, KUN74212.1, KUN74213.1, KUN72643.1, KUN72644.1, KUN72645.1, KUN72504.1, KUN72479.1, KUN69156.1, KUN69157.1, KUN63939.1, KUN61212.1
YceI-like domain, and Cupin domain: KUN72643.1, KUN72644.1, KUN72645.1, KUN69156.1, KUN69157.1
Mixed, incl. CNNM, transmembrane domain, and Virulence activator alpha C-term: KUN70828.1, KUN70830.1, KUN68859.1, KUN68860.1, KUN68862.1, KUN66448.1, KUN66449.1, KUN63274.1, KUN63275.1, KUN63276.1, KUN63277.1, KUN63279.1, KUN63281.1
CNNM, transmembrane domain, and Peptidoglycan recognition protein: KUN70828.1, KUN70830.1, KUN68859.1, KUN68860.1, KUN68862.1
Mixed, incl. Virulence activator alpha C-term, and Protein of unknown function DUF3040: KUN63274.1, KUN63275.1, KUN63276.1, KUN63277.1, KUN63279.1, KUN63281.1
Mixed, incl. Trypsin-like peptidase domain: KUN57532.1, KUN57628.1, KUN57533.1, KUN57534.1, KUN57629.1
Mixed, incl. Organic hydroperoxide resistance protein famiy, and GAF domain: KUN74191.1, KUN74192.1, KUN72338.1, KUN72339.1, KUN72340.1, KUN70206.1, KUN69312.1, KUN68920.1, KUN68921.1, KUN68922.1, KUN64892.1, KUN59641.1, KUN59642.1, KUN58792.1, KUN58793.1, KUN58794.1, AQJ46_41725, KUN58803.1, KUN58804.1
Mixed, incl. Organic hydroperoxide resistance protein famiy, and Oxidoreductase, N-terminal domain: KUN72338.1, KUN72339.1, KUN72340.1, KUN70206.1, KUN69312.1, KUN68920.1, KUN68921.1, KUN68922.1, KUN64892.1, KUN59641.1, KUN59642.1
Mixed, incl. Organic hydroperoxide resistance protein famiy, and Oxidoreductase, N-terminal domain: KUN72338.1, KUN72339.1, KUN72340.1, KUN64892.1, KUN59641.1, KUN59642.1
Mixed, incl. Organic hydroperoxide resistance protein famiy, and Alpha/beta hydrolase fold-3: KUN70206.1, KUN69312.1, KUN68920.1, KUN68921.1, KUN68922.1
Mixed, incl. GAF domain, and Protein of unknown function (DUF742): KUN58792.1, KUN58793.1, KUN58794.1, AQJ46_41725, KUN58803.1, KUN58804.1
Major facilitator superfamily, and MmyB-like transcription regulator ligand binding: KUN74150.1, KUN74151.1, KUN74152.1, KUN74478.1, KUN74479.1, KUN74480.1, KUN74716.1, AQJ46_04755, KUN73233.1, KUN73437.1, KUN73260.1, KUN73261.1, KUN73262.1, KUN73336.1, KUN73368.1, KUN72966.1, KUN72940.1, KUN72972.1, KUN72523.1, KUN72524.1, KUN72442.1, KUN72443.1, KUN72444.1, KUN72445.1, KUN72084.1, KUN72085.1, KUN72086.1, KUN70773.1, KUN70144.1, KUN70242.1, KUN70246.1, KUN70247.1, KUN70251.1, KUN70252.1, AQJ46_21585, KUN69132.1, KUN68015.1, KUN68016.1, KUN68017.1, KUN63291.1, KUN63292.1, KUN62561.1, KUN62562.1, KUN62343.1, KUN61382.1, KUN60805.1, KUN60415.1, KUN59468.1, KUN59370.1, KUN59081.1, KUN59082.1, KUN59090.1, KUN58108.1, KUN57443.1, KUN57458.1, KUN55620.1, KUN55589.1, KUN55593.1, KUN55594.1
Major facilitator superfamily, and MmyB-like transcription regulator ligand binding: KUN74150.1, KUN74151.1, KUN74152.1, KUN74478.1, KUN74479.1, KUN74480.1, KUN74716.1, AQJ46_04755, KUN73260.1, KUN73261.1, KUN73262.1, KUN73336.1, KUN73368.1, KUN72966.1, KUN72940.1, KUN72972.1, KUN72523.1, KUN72524.1, KUN72442.1, KUN72443.1, KUN72444.1, KUN72445.1, KUN72084.1, KUN72085.1, KUN72086.1, KUN70773.1, KUN70144.1, KUN70242.1, KUN70246.1, KUN70247.1, KUN70251.1, KUN70252.1, AQJ46_21585, KUN69132.1, KUN63291.1, KUN63292.1, KUN62561.1, KUN62562.1, KUN62343.1, KUN61382.1, KUN60805.1, KUN60415.1, KUN59468.1, KUN59370.1, KUN59081.1, KUN59082.1, KUN59090.1, KUN58108.1, KUN55620.1, KUN55589.1, KUN55593.1, KUN55594.1
Major facilitator superfamily, and Tetracyclin repressor-like, C-terminal domain 16: KUN74150.1, KUN74151.1, KUN74152.1, KUN74716.1, AQJ46_04755, KUN73336.1, KUN73368.1, KUN72966.1, KUN72940.1, KUN72972.1, KUN72523.1, KUN72524.1, KUN72442.1, KUN72443.1, KUN72444.1, KUN72445.1, KUN72084.1, KUN72085.1, KUN72086.1, KUN70773.1, KUN70144.1, KUN70251.1, KUN70252.1, AQJ46_21585, KUN69132.1, KUN63291.1, KUN63292.1, KUN62561.1, KUN62562.1, KUN62343.1, KUN61382.1, KUN60805.1, KUN60415.1, KUN59468.1, KUN59370.1, KUN59081.1, KUN59082.1, KUN59090.1, KUN58108.1, KUN55620.1, KUN55589.1, KUN55593.1, KUN55594.1
Major facilitator superfamily, and Tetracyclin repressor-like, C-terminal domain 16: KUN74150.1, KUN74151.1, KUN74152.1, KUN74716.1, AQJ46_04755, KUN73336.1, KUN73368.1, KUN72966.1, KUN72940.1, KUN72972.1, KUN72523.1, KUN72524.1, KUN72442.1, KUN70773.1, KUN70144.1, KUN70251.1, KUN70252.1, AQJ46_21585, KUN69132.1, KUN63291.1, KUN63292.1, KUN62561.1, KUN62562.1, KUN62343.1, KUN61382.1, KUN60805.1, KUN60415.1, KUN59468.1, KUN59370.1, KUN59081.1, KUN59082.1, KUN59090.1, KUN58108.1, KUN55620.1, KUN55589.1, KUN55593.1, KUN55594.1
Major facilitator superfamily, and Tetracyclin repressor-like, C-terminal domain 16: KUN74716.1, AQJ46_04755, KUN73336.1, KUN73368.1, KUN72966.1, KUN72940.1, KUN72972.1, KUN72442.1, KUN70773.1, KUN70144.1, KUN70251.1, KUN70252.1, KUN63291.1, KUN63292.1, KUN62561.1, KUN62562.1, KUN62343.1, KUN61382.1, KUN60805.1, KUN60415.1, KUN59468.1, KUN59370.1, KUN59081.1, KUN59082.1, KUN59090.1, KUN58108.1, KUN55620.1, KUN55589.1, KUN55593.1, KUN55594.1
Major facilitator superfamily: KUN74716.1, AQJ46_04755, KUN73336.1, KUN73368.1, KUN72966.1, KUN72940.1, KUN72972.1, KUN72442.1, KUN70773.1, KUN70144.1, KUN63291.1, KUN63292.1, KUN62343.1, KUN61382.1, KUN60805.1, KUN60415.1, KUN59090.1, KUN58108.1, KUN55593.1, KUN55594.1
Mixed, incl. Carboxypeptidase-like, regulatory domain superfamily, and Sugar (and other) transporter: KUN74716.1, AQJ46_04755, KUN73336.1, KUN72966.1, KUN72442.1, KUN70773.1, KUN70144.1, KUN62343.1, KUN61382.1, KUN60805.1, KUN59090.1, KUN58108.1
Major facilitator superfamily: KUN74716.1, KUN62343.1, KUN61382.1, KUN60805.1, KUN59090.1, KUN58108.1
Carboxypeptidase-like, regulatory domain superfamily, and Sugar (and other) transporter: AQJ46_04755, KUN73336.1, KUN72966.1, KUN72442.1, KUN70773.1, KUN70144.1
Mixed, incl. Tetracyclin repressor-like, C-terminal domain 16, and Drug resistance transporter EmrB-like: KUN70251.1, KUN70252.1, KUN62561.1, KUN62562.1, KUN59081.1, KUN59082.1
Mixed, incl. Transcription regulator, HTH DeoR-type, conserved site, and Uncharacterised MFS-type transporter YbfB: KUN73260.1, KUN73261.1, KUN73262.1, KUN70242.1, KUN70246.1, KUN70247.1
Mixed, incl. SnoaL-like polyketide cyclase, and Transcriptional regulator MarR-type, conserved site: KUN73233.1, KUN73437.1, KUN68015.1, KUN68016.1, KUN68017.1, KUN57443.1, KUN57458.1
Mixed, incl. Tetracyclin repressor-like, C-terminal domain, and D-isomer specific 2-hydroxyacid dehydrogenase, NAD-binding domain conserved site 1: KUN53485.1, KUN53486.1, KUN53487.1, KUN53488.1, KUN53489.1, KUN53493.1
Mixed, incl. Acetyltransferase (GNAT) domain, and Oxidoreductase family, NAD-binding Rossmann fold: KUN72676.1, KUN72677.1, KUN72678.1, KUN72680.1, KUN72681.1
Mixed, incl. Coenzyme F420 binding, and Aldo/keto reductase family: KUN66469.1, KUN66470.1, KUN66472.1, KUN66473.1, KUN66474.1
Mixed, incl. Domain of unknown function DUF4328, and Drug resistance transporter EmrB-like: KUN73518.1, KUN73519.1, KUN73520.1, KUN73521.1, KUN73522.1, KUN73523.1
Mixed, incl. Pyrrolo-quinoline quinone beta-propeller repeat, and Protein-containing complex binding: AQJ46_02485, KUN74431.1, KUN74432.1, KUN74433.1, KUN74434.1, KUN74435.1, KUN73585.1, KUN73586.1, KUN73603.1, KUN73072.1, KUN72550.1, KUN70871.1, KUN68945.1, KUN63282.1, KUN63283.1, KUN61281.1, AQJ46_49965, KUN54755.1, KUN53468.1
Mixed, incl. Pyrrolo-quinoline quinone beta-propeller repeat, and Collagen binding: KUN73585.1, KUN73586.1, KUN73603.1, KUN73072.1, KUN72550.1, KUN70871.1, KUN68945.1, KUN63282.1, KUN63283.1, KUN61281.1, AQJ46_49965, KUN54755.1, KUN53468.1
Membrane assembly, and Toll/interleukin-1 receptor homology (TIR) domain: KUN72550.1, KUN70871.1, AQJ46_49965, KUN54755.1, KUN53468.1
